Ubiquinone biosynthesis in Pectobacterium parmentieri SCC3193

Genome GCF_000260925.1 (Gammaproteobacteria); 7 of 9 orthologous groups present.

- UbiC, Chorismate lyase (COG3161; EC 4.1.3.40): W5S_RS03095 (WP_014698702.1, 177 aa)
- UbiA, 4-hydroxybenzoate polyprenyltransferase (COG0382; EC 2.5.1.39): W5S_RS03100 (WP_012822482.1, 287 aa)
- UbiD, 3-polyprenyl-4-hydroxybenzoate decarboxylase catalytic subunit (COG0043; EC 4.1.1.98): W5S_RS16190 (WP_014700892.1, 474 aa), W5S_RS21385 (WP_014701835.1, 498 aa)
- UbiX, 3-polyprenyl-4-hydroxybenzoate decarboxylase partner subunit (COG0163; EC 2.5.1.129): W5S_RS06685 (WP_014699130.1, 190 aa)
- UbiH, 2-polyprenyl-6-methoxyphenol hydroxylase (COG0654; EC 1.14.13.240): W5S_RS02760 (WP_014698668.1, 403 aa), W5S_RS02765 (WP_014698669.1, 392 aa), W5S_RS15190 (WP_014700726.1, 388 aa)
- AarF, Probable protein kinase of UbiI (COG0661): W5S_RS21420 (WP_014701841.1, 546 aa)
- UbiG, 2-polyprenyl-6-hydroxyphenol methylase (COG2227; EC 2.1.1.222): W5S_RS04465 (WP_012822737.1, 286 aa), W5S_RS08455 (WP_014699480.1, 328 aa), W5S_RS15585 (WP_014700795.1, 239 aa)
Not found in this genome: COQ7 (COG2941), COQ4 (COG5031)
